# Chromatin organisation > organelle machinery > plastid nucleoid-associated activities > DNA-binding factor (PEND)

Organism: Solanum lycopersicum
Source: MapMan bin assignment (PLAZA 5.0)

Genes assigned to this bin (1):
- LOC101259105 (probable GPI-anchored adhesin-like protein PGA55)

Identifier: 12.6.2.1
Parent bin: Chromatin organisation > organelle machinery > plastid nucleoid-associated activities
